MapMan bin: Vesicle trafficking > post-Golgi trafficking > vesicle tethering > GARP/EARP complexes
Species: Lolium perenne
Database: MapMan bin assignment (PLAZA 5.0)
Identifier: 22.3.4.8
Parent bin: Vesicle trafficking > post-Golgi trafficking > vesicle tethering
Child terms with annotated genes: Vesicle trafficking > post-Golgi trafficking > vesicle tethering > GARP/EARP complexes > component VPS51/UNH (1); Vesicle trafficking > post-Golgi trafficking > vesicle tethering > GARP/EARP complexes > component VPS52/POK (2); Vesicle trafficking > post-Golgi trafficking > vesicle tethering > GARP/EARP complexes > component VPS53/HIT1 (1); Vesicle trafficking > post-Golgi trafficking > vesicle tethering > GARP/EARP complexes > GARP-specific component VPS54 (1); Vesicle trafficking > post-Golgi trafficking > vesicle tethering > GARP/EARP complexes > EARP-specific component Syndetin-like (1)

Vesicle trafficking > post-Golgi trafficking > vesicle tethering > GARP/EARP complexes > component VPS51/UNH (1):
- V3.Lp_chr4_0G6030

Vesicle trafficking > post-Golgi trafficking > vesicle tethering > GARP/EARP complexes > component VPS52/POK (2):
V3.Lp_chr1_0G8854 V3.Lp_chr4_0G17650

Vesicle trafficking > post-Golgi trafficking > vesicle tethering > GARP/EARP complexes > component VPS53/HIT1 (1):
- V3.Lp_chr3_0G22058

Vesicle trafficking > post-Golgi trafficking > vesicle tethering > GARP/EARP complexes > GARP-specific component VPS54 (1):
- V3.Lp_chr2_0G1254

Vesicle trafficking > post-Golgi trafficking > vesicle tethering > GARP/EARP complexes > EARP-specific component Syndetin-like (1):
- V3.Lp_chr1_0G10660
